MapMan bin: Clade-specific metabolism > Brassicaceae > glucosinolate biosynthesis > gamma-glutamyl peptidase
Species: Tarenaya hassleriana
Database: MapMan bin assignment (PLAZA 5.0)
Identifier: 30.1.1.7
Parent bin: Clade-specific metabolism > Brassicaceae > glucosinolate biosynthesis

Genes assigned to this bin (6):
- THA.LOC104803534
- THA.LOC104803536
- THA.LOC104803539
- THA.LOC104803921
- THA.LOC104807184
- THA.LOC104819995
